Pyruvate fermentation to lactate in Pseudoduganella rivuli

Class: Fermentation. Proteins placed by automatic annotation (unreviewed entries).

Sub-pathway: (S)-lactate from pyruvate
Step 1 of 1: L-lactate dehydrogenase (EC 1.1.1.27). Genes: ldh (GJ700_00660, A0A7X2LQL2)
  (S)-lactate + NAD(+) = pyruvate + NADH + H(+) [RHEA:23444]
